Bacteriochlorophyll biosynthesis (light-independent) in Erythrobacter neustonensis

Class: Porphyrin-containing compound metabolism. Proteins placed by automatic annotation (unreviewed entries).

Member: ferredoxin:protochlorophyllide reductase (ATP-dependent) (EC 1.3.7.7). Genes: bchB (A9D12_01365, A0A192CZY0), bchL (A9D12_01375, A0A192D0Z2), bchN (A9D12_01360, A0A192D1I4)
  chlorophyllide a + oxidized 2[4Fe-4S]-[ferredoxin] + 2 ADP + 2 phosphate = protochlorophyllide a + reduced 2[4Fe-4S]-[ferredoxin] + 2 ATP + 2 H2O [RHEA:28202]
Member: magnesium-protoporphyrin IX monomethyl ester (oxidative) cyclase (EC 1.14.13.81). Genes: acsF (A9D12_01410, A0A192D1J3)
  Mg-protoporphyrin IX 13-monomethyl ester + 3 NADPH + 3 O2 + 2 H(+) = 3,8-divinyl protochlorophyllide a + 3 NADP(+) + 5 H2O [RHEA:33235]
